UMP biosynthesis via de novo pathway in Marinomonas hwangdonensis

Class: Pyrimidine metabolism. Proteins placed by automatic annotation (unreviewed entries).

Sub-pathway: (S)-dihydroorotate from bicarbonate
Step 1 of 3: carbamoyl-phosphate synthase (glutamine-hydrolyzing) (EC 6.3.5.5); glutaminase (EC 3.5.1.2). Genes: carA (EBI00_14255, A0A3M8PXX7)
  hydrogencarbonate + L-glutamine + 2 ATP + H2O = carbamoyl phosphate + L-glutamate + 2 ADP + phosphate + 2 H(+) [RHEA:18633]
  L-glutamine + H2O = L-glutamate + NH4(+) [RHEA:15889]
Step 1 of 3: carbamoyl-phosphate synthase (glutamine-hydrolyzing) (EC 6.3.5.5); carbamoyl-phosphate synthase (ammonia) (EC 6.3.4.16). Genes: carB (EBI00_14250, A0A3M8PXT9)
  hydrogencarbonate + L-glutamine + 2 ATP + H2O = carbamoyl phosphate + L-glutamate + 2 ADP + phosphate + 2 H(+) [RHEA:18633]
  hydrogencarbonate + NH4(+) + 2 ATP = carbamoyl phosphate + 2 ADP + phosphate + 2 H(+) [RHEA:18029]
Step 2 of 3: aspartate carbamoyltransferase (EC 2.1.3.2). Genes: pyrB (EBI00_09945, A0A3M8Q2Y5)
  carbamoyl phosphate + L-aspartate = N-carbamoyl-L-aspartate + phosphate + H(+) [RHEA:20013]
Step 3 of 3: dihydroorotase (EC 3.5.2.3). Genes: pyrC (EBI00_12385, A0A3M8Q138)
  (S)-dihydroorotate + H2O = N-carbamoyl-L-aspartate + H(+) [RHEA:24296]

Sub-pathway: orotate from (S)-dihydroorotate (quinone route)
Step 1 of 1: dihydroorotate dehydrogenase (quinone) (EC 1.3.5.2). Genes: pyrD (EBI00_11900, A0A3M8Q0L6)
  (S)-dihydroorotate + a quinone = orotate + a quinol [RHEA:30187]

Sub-pathway: UMP from orotate
Step 1 of 2: orotate phosphoribosyltransferase (EC 2.4.2.10). Genes: pyrE (EBI00_15175, A0A3M8PYY7)
  orotidine 5'-phosphate + diphosphate = orotate + 5-phospho-alpha-D-ribose 1-diphosphate [RHEA:10380]
Step 2 of 2: orotidine-5'-phosphate decarboxylase (EC 4.1.1.23). Genes: pyrF (EBI00_04160, A0A3M8QAL2)
  orotidine 5'-phosphate + H(+) = UMP + CO2 [RHEA:11596]
